Corynebacterium-Pseudopelargi (paromita98/RECONSTRUCTION-OF-GENOME-SCALE-METABOLIC-MODEL): putrescine degradation V
Organism: Corynebacterium pseudopelargi
3 reactions and 4 genes.

1. 3-aminopropanal:NAD+ oxidoreductase, EC 1.2.1.5
   2 H+ + NADH + beta-Alanine <=> H2O + NAD + 3-Aminopropanal  (cytosol)
   Genes: NZ_CP033898_1_149869_148412 or NZ_CP033898_1_1668525_1667101 or NZ_CP033898_1_1733882_1732407 or NZ_CP033898_1_1740714_1742144

2. 4-aminobutanal:NAD+ 1-oxidoreductase, EC 1.2.1.3, 1.1.1.70
   H2O + NAD + 4-Aminobutanal => 2 H+ + NADH + GABA  (cytosol)
   Genes: NZ_CP033898_1_149869_148412 or NZ_CP033898_1_1668525_1667101 or NZ_CP033898_1_1733882_1732407 or NZ_CP033898_1_1740714_1742144

3. 1-pyrroline dehydrogenase, EC 1.2.1.19, 1.5.1.35
   2 H2O + NAD + 1-Pyrroline => 2 H+ + NADH + GABA  (cytosol)
   Genes: NZ_CP033898_1_149869_148412 or NZ_CP033898_1_1733882_1732407 or NZ_CP033898_1_1740714_1742144